A KEGG organism pathway
Organism: Nymphalis io (European peacock) (Eukaryotes > Animals > Insects > Lepidoptera)
Genes are placed on KEGG's reference pathway by orthology. The organism may not use every step.
Only part of this genome's gene assignments is listed here.

## Genes
  alpha-Man-IIb (126780189): alpha-mannosidase 2 [K01191; EC 3.2.1.24]
  beta-Man (126775762): beta-mannosidase [K01192; EC 3.2.1.25]
  126775540: lysosomal acid glucosylceramidase-like isoform X1 [K01201; EC 3.2.1.45]
  126781692: lysosomal acid glucosylceramidase-like [K01201; EC 3.2.1.45]
  Fuca (126770018): tissue alpha-L-fucosidase [K01206; EC 3.2.1.51]
  126781850: N(4)-(Beta-N-acetylglucosaminyl)-L-asparaginase- like [K01444; EC 3.5.1.26]
  126778758: lysosomal alpha-mannosidase-like [K12311; EC 3.2.1.24]
  Hexo1 (126771268): chitooligosaccharidolytic beta-N-acetylglucosaminidase [K12373; EC 3.2.1.52]
  Hexo2 (126774190): chitooligosaccharidolytic beta-N-acetylglucosaminidase [K12373; EC 3.2.1.52]
  126775166: beta-hexosaminidase subunit alpha-like [K12373; EC 3.2.1.52]
  126771070: non-lysosomal glucosylceramidase isoform X1 [K17108; EC 3.2.1.45]
  FDL (126774671): probable beta-hexosaminidase fdl [K20730; EC 3.2.1.52]

This pathway is Other glycan degradation - Nymphalis io (European peacock).
KEGG pathway niq00511
Class: Metabolism > Glycan biosynthesis and metabolism
